Vitamin B2 metabolism in Corynebacterium jeikeium Cj30184 10
Subsystem of AGORA2 Corynebacterium jeikeium Cj30184 10, a genome-scale metabolic model of Corynebacterium jeikeium Cj30184 10, version 2.01. It holds 10 reactions and 8 genes.

1. 3,4-Dihydroxy-2-butanone-4-phosphate synthase (DB4PS), EC 4.1.99.12
   D-ribulose 5-phosphate(2-) → 3,4-dihydroxy-2-butanone 4-phosphate + Formate + H+  (cytosol)
   Genes: JQ45_RS10645 and JQ45_RS10645
   MetaNetX MNXR26412

2. riboflavin synthase (RBFSa), EC 2.5.1.9
   4-(1-D-Ribitylamino)-5-aminouracil + 3,4-dihydroxy-2-butanone 4-phosphate → 6,7-Dimethyl-8-(1-D-ribityl)lumazine + 2 H2O + phosphate  (cytosol)
   Genes: JQ45_RS10640
   MetaNetX MNXR82301

3. riboflavin synthase (RBFSb), EC 2.5.1.9
   2 6,7-Dimethyl-8-(1-D-ribityl)lumazine → 4-(1-D-Ribitylamino)-5-aminouracil + Riboflavin  (cytosol)
   Genes: JQ45_RS10650
   MetaNetX MNXR84099

4. Riboflavin Kinase (RBFK), EC 2.7.1.26
   ATP + Riboflavin → ADP + FMN + H+  (cytosol)
   Genes: JQ45_RS02480 and JQ45_RS02480
   KEGG R00549; MetaNetX MNXR103429

5. FMN Adenylyltransferase (FMNAT), EC 2.7.7.2
   ATP + FMN + H+ → FAD + Diphosphate  (cytosol)
   Genes: JQ45_RS02480 and JQ45_RS02480
   Rhea 17240; KEGG R00161; MetaNetX MNXR95501

6. GTP cyclohydrolase II (GTPCII), EC 3.5.4.25
   GTP + 3 H2O → 2,5-Diamino-6-hydroxy-4-(5-phosphoribosylamino)-pyrimidine + Formate + 2 H+ + Diphosphate  (cytosol)
   Genes: JQ45_RS10645
   MetaNetX MNXR2835

7. diaminohydroxyphosphoribosylaminopyrimidine deaminase (DHPPDA), EC 3.5.4.26
   2,5-Diamino-6-hydroxy-4-(5-phosphoribosylamino)-pyrimidine + H2O + H+ → 5-Amino-6-(5-phosphoribosylamino)uracil + Ammonium  (cytosol)
   Genes: JQ45_RS10655 and JQ45_RS10655
   MetaNetX MNXR82287

8. 5-amino-6-(5-phosphoribosylamino)uracil reductase (APRAUR), EC 1.1.1.193
   5-Amino-6-(5-phosphoribosylamino)uracil + H+ + NADPH → 5-Amino-6-(5-phosphoribitylamino)uracil + NADP+  (cytosol)
   Genes: JQ45_RS10655
   MetaNetX MNXR745

9. GTP diphosphokinase (GTPDPK), EC 2.7.6.5
   ATP + GTP → AMP + Guanosine 3-diphosphate 5-triphosphate + H+  (cytosol)
   Genes: JQ45_RS10845 or JQ45_RS07830
   MetaNetX MNXR69192

10. 5-Nucleotidase (dTMP) (NTD5_a), EC 3.1.3.35, 3.1.3.5, 3.1.3.89
   H2O + NMN → phosphate + N-Ribosylnicotinamide  (cytosol)
   Genes: JQ45_RS10825
   MetaNetX MNXR15016

Genes: JQ45_RS10655, JQ45_RS10645, JQ45_RS02480, JQ45_RS10845, JQ45_RS07830, JQ45_RS10825, JQ45_RS10640, JQ45_RS10650